# Propanoate metabolism - Azospira oryzae
KEGG pathway dsu00640
Organism: Azospira oryzae (Prokaryotes > Bacteria > Betaproteobacteria > Azospira)
Genes are placed on KEGG's reference pathway by orthology. The organism may not use every step.
Class: Metabolism > Carbohydrate metabolism

Propanoyl-CoA metabolism, propanoyl-CoA => succinyl-CoA (module M00741, partly present):
1. Propanoyl-CoA => (S)-Methylmalonyl-CoA. ATP + Propanoyl-CoA + HCO3- <=> ADP + Orthophosphate + (S)-Methylmalonyl-CoA (R01859, EC 6.4.1.3). Catalysed by propionyl-CoA carboxylase alpha subunit: Dsui_0516; propionyl-CoA carboxylase beta subunit: Dsui_0517.
2. (S)-Methylmalonyl-CoA <=> (R)-Methylmalonyl-CoA. Reaction R02765. No gene is listed for this step.
3. (R)-Methylmalonyl-CoA <=> Succinyl-CoA (R00833, EC 5.4.99.2). Catalysed by methylmalonyl-CoA mutase: Dsui_0519.

Further reactions:
  Propanoyl-CoA <=> Propenoyl-CoA. Electron-transferring flavoprotein + Propanoyl-CoA <=> Reduced electron-transferring flavoprotein + Propenoyl-CoA (R04432, EC 1.3.8.1). Catalysed by butyryl-CoA dehydrogenase: Dsui_0977.
  Propenoyl-CoA <=> 3-Hydroxypropionyl-CoA. 3-Hydroxypropionyl-CoA <=> Propenoyl-CoA + H2O (R03045, EC 4.2.1.17). Catalysed by enoyl-CoA hydratase: Dsui_1378; 3-hydroxyacyl-CoA dehydrogenase / enoyl-CoA hydratase / 3-hydroxybutyryl-CoA epimerase: Dsui_0323.
  (Z)-But-2-ene-1,2,3-tricarboxylate <=> (2S,3R)-3-Hydroxybutane-1,2,3-tricarboxylate. (2S,3R)-3-Hydroxybutane-1,2,3-tricarboxylate <=> (Z)-But-2-ene-1,2,3-tricarboxylate + H2O (R04425, EC 4.2.1.99). Catalysed by aconitate hydratase 2 / 2-methylisocitrate dehydratase: Dsui_2205.
  Propanoyl-CoA <=> Propionyladenylate. Propionyladenylate + CoA <=> AMP + Propanoyl-CoA (R00926, EC 6.2.1.1, 6.2.1.17). Catalysed by acetyl-CoA synthetase: Dsui_2003, Dsui_2187; propionyl-CoA synthetase: Dsui_2925.
  Propionyladenylate <=> Propanoate. ATP + Propanoate <=> Diphosphate + Propionyladenylate (R01354, EC 6.2.1.1, 6.2.1.17). Catalysed by acetyl-CoA synthetase: Dsui_2003, Dsui_2187; propionyl-CoA synthetase: Dsui_2925.
  Propanoyl phosphate <=> Propanoyl-CoA. Propanoyl-CoA + Orthophosphate <=> Propanoyl phosphate + CoA (R00921, EC 2.3.1.8). Catalysed by phosphate acetyltransferase: Dsui_3032.
  Enzyme N6-(dihydrolipoyl)lysine => Enzyme N6-(lipoyl)lysine. Enzyme N6-(dihydrolipoyl)lysine + NAD+ <=> Enzyme N6-(lipoyl)lysine + NADH + H+ (R07618, EC 1.8.1.4). Catalysed by dihydrolipoyl dehydrogenase: Dsui_2219, Dsui_1576.
  Propanoate <=> Propanoyl phosphate. ATP + Propanoate <=> ADP + Propanoyl phosphate (R01353, EC 2.7.2.1). Catalysed by acetate kinase: Dsui_3033.
  Acetyl-CoA => Malonyl-CoA. ATP + Acetyl-CoA + HCO3- <=> ADP + Orthophosphate + Malonyl-CoA (R00742, EC 6.4.1.2). Catalysed by acetyl-CoA carboxylase, biotin carboxylase subunit: Dsui_0389; acetyl-CoA carboxylase carboxyl transferase subunit alpha: Dsui_3166; acetyl-CoA carboxylase carboxyl transferase subunit beta: Dsui_3190; acetyl-CoA carboxylase biotin carboxyl carrier protein: Dsui_0388.
  Malonyl-CoA => Acetyl-CoA. Malonyl-CoA <=> Acetyl-CoA + CO2 (R00233, EC 4.1.1.9). Catalysed by malonyl-CoA decarboxylase: Dsui_1125.
  (S)-Methylmalonyl-CoA => Propanoyl-CoA. (S)-Methylmalonyl-CoA <=> Propanoyl-CoA + CO2 (R00923, EC 4.1.1.-). Catalysed by methylmalonyl-CoA decarboxylase: Dsui_3389.
  Succinate <=> Succinyl-CoA. ATP + Succinate + CoA <=> ADP + Orthophosphate + Succinyl-CoA (R00405, EC 6.2.1.5). Catalysed by succinyl-CoA synthetase alpha subunit: Dsui_1446; succinyl-CoA synthetase beta subunit: Dsui_1445.
